Minicystis-rosea (paromita98/RECONSTRUCTION-OF-GENOME-SCALE-METABOLIC-MODEL): phosphopantothenate biosynthesis III (archaebacteria)
Organism: Minicystis rosea
4 reactions and 3 genes.

1. 2-dehydropantoate formaldehyde-lyase (3-methyl-2-oxobutanoate-forming) (rxn00905_c0), EC 2.1.2.11
   Formaldehyde + 3-Methyl-2-oxobutanoate -> 2-Dehydropantoate  (cytosol)
   Genes: NZ_CP016211_1_12745943_12745176

2. 5,10-Methylenetetrahydrofolate:3-methyl-2-oxobutanoate hydroxymethyltransferase (rxn00912_c0), EC 2.1.2.11
   H2O + 5-10-Methylenetetrahydrofolate + 3-Methyl-2-oxobutanoate <-> Tetrahydrofolate + 2-Dehydropantoate  (cytosol)
   Genes: NZ_CP016211_1_12745943_12745176

3. (R)-Pantoate:NADP+ 2-oxidoreductase (rxn01790_c0), EC 1.1.1.169
   NADP + Pantoate <-> H+ + NADPH + 2-Dehydropantoate  (cytosol)
   Genes: NZ_CP016211_1_9429298_9430269

4. (R)-4-phosphopantoate:beta-alanine ligase (AMP-forming) (rxn16218_c0), EC 6.3.2.36
   ATP + beta-Alanine + (2R)-2-hydroxy-3,3-dimethyl-4-(phosphonatooxy)butanoate -> 2 H+ + AMP + PPi + 4-phosphopantothenate  (cytosol)
   Genes: NZ_CP016211_1_8153809_8154591

Genes: NZ_CP016211_1_12745943_12745176, NZ_CP016211_1_9429298_9430269, NZ_CP016211_1_8153809_8154591